CTP biosynthesis via de novo pathway in Veillonella tobetsuensis

Class: Pyrimidine metabolism. Proteins placed by automatic annotation (unreviewed entries).

Sub-pathway: UDP from UMP (UMPK route)
Step 1 of 1: UMP kinase (EC 2.7.4.22). Genes: pyrH (PAGU1579_00640, A0A2S7ZNA2)
  UMP + ATP = UDP + ADP [RHEA:24400]

Sub-pathway: CTP from UDP
Step 2 of 2: CTP synthase (glutamine hydrolyzing) (EC 6.3.4.2). Genes: pyrG (PAGU1579_07800, A0A480B6C4)
  UTP + L-glutamine + ATP + H2O = CTP + L-glutamate + ADP + phosphate + 2 H(+) [RHEA:26426]
  UTP + NH4(+) + ATP = CTP + ADP + phosphate + 2 H(+) [RHEA:16597]
  L-glutamine + H2O = L-glutamate + NH4(+) [RHEA:15889]
